External stimuli response > salinity > SOS (Salt Overly Sensitive) signalling pathway > SOS3-SOS2 signalling > calcium-dependent regulatory protein (SCaBP8/CBL10)
Physcomitrium patens, MapMan bin assignment (PLAZA 5.0)

Identifier: 26.6.1.1.3
Parent bin: External stimuli response > salinity > SOS (Salt Overly Sensitive) signalling pathway > SOS3-SOS2 signalling

Genes assigned to this bin (1):
- LOC112286004 (calcineurin B-like protein 3)
